MapMan bin: Vesicle trafficking > exocytic trafficking > Exocyst complex > component SEC5
Species: Brassica rapa
Database: MapMan bin assignment (PLAZA 5.0)
Identifier: 22.5.1.3
Parent bin: Vesicle trafficking > exocytic trafficking > Exocyst complex

Genes assigned to this bin (1):
- BraA07t30471Z
